Organism: Oryza punctata

Inferred computationally, by protein orthology, from the curated rice pathway; names of forms and residue numbers follow that pathway's proteins.

Steps:

Step 1: Glutathione-disulfide reductase
Inputs: GSSG + NADPH + H+
Outputs: 2 GSH + NADP+
Compartment: cytosol
Catalyst: Glutathione-disulfide reductase., glutathione-disulfide reductase (NADPH) activity (EC 1.8.1.7)
Where:
  GSSG = glutathione disulfide(2-)
  GSH = glutathionate(1-)
  Glutathione-disulfide reductase. = any of OPUNC02G34080, OPUNC03G04430
Follows, from another pathway: glutathione peroxidase
Leads on, in another pathway, to: glutathione peroxidase

Members (2): OPUNC02G34080, OPUNC03G04430

These steps make up the pathway: Glutathione redox reactions II
Plant Reactome R-OPU-1119298

Part of: Cofactor biosyntheses